One subsystem of cokagem C.okamuranus carotenoid curated, a genome-scale metabolic model of Cladosiphon okamuranus: 13 reactions and 23 genes.

reaction | equation | compartment | EC | gene rule | PMID
3-oxoacyl-[acyl-carrier-protein] synthase | a (3Z)-dodec-3-enoyl-[acp] + a malonyl-[acp] + H+ -> a holo-[acyl-carrier protein] + CO2 + a (5Z)-3-oxo-tetradec-5-enoyl-[acp] | cytosol | - | (g9383.t1) or (g9384.t1) or (g4145.t1) or (g11727.t1) or (g11727.t2) or (g16194.t1) or (g5720.t1) | -
(5Z)-3-oxo-tetradec-5-enoyl-[acyl-carrier-protein] reductase | NADPH + H+ + a (5Z)-3-oxo-tetradec-5-enoyl-[acp] -> a (3R,5Z)-3-hydroxy-tetradec-5-enoyl-[acp] + NADP+ | cytosol | - | (g6533.t1) or (g6474.t1) or (g6672.t1) or (g10418.t1) or (g12855.t1) or (g7801.t1) | -
(3R,5Z)-3-hydroxy-tetradeca-5-enoyl-[acp] dehydratase | a (3R,5Z)-3-hydroxy-tetradec-5-enoyl-[acp] -> H2O + a (2E,5Z)-tetradeca-2,5-dienoyl-[acp] | cytosol | - | g7189.t1 | -
(2E,5Z)-tetradeca-2,5-dienoyl-[acp] reductase | NADH + a (2E,5Z)-tetradeca-2,5-dienoyl-[acp] + H+ -> NAD+ + a (5Z)-tetradec-5-enoyl-[acp] | cytosol | - | (g9793.t1) or (g6627.t1) | -
3-oxoacyl-[acyl-carrier-protein] synthase | H+ + a malonyl-[acp] + a (5Z)-tetradec-5-enoyl-[acp] -> CO2 + a holo-[acyl-carrier protein] + a (7Z)-3-oxo-hexadec-7-enoyl-[acp] | cytosol | - | (g9384.t1) or (g4145.t1) or (g11727.t1) or (g11727.t2) or (g16194.t1) or (g9383.t1) or (g5720.t1) | -
(7Z)-3-oxo-hexadec-7-enoyl-[acp] reductase | NADPH + H+ + a (7Z)-3-oxo-hexadec-7-enoyl-[acp] -> NADP+ + a (3R,7Z)-3-hydroxy-hexadec-7-enoyl-[acp] | cytosol | - | (g6533.t1) or (g6474.t1) or (g6672.t1) or (g10418.t1) or (g12855.t1) or (g7801.t1) | -
(3R,7Z)-3-hydroxy-hexadec-7-enoyl-[acp] dehydratase | a (3R,7Z)-3-hydroxy-hexadec-7-enoyl-[acp] -> a (2E,7Z)-hexadeca-2,7-dienoyl-[acp] + H2O | cytosol | - | g7189.t1 | -
(2E,7Z)-hexadeca-2,7-dienoyl-[acp] | a (2E,7Z)-hexadeca-2,7-dienoyl-[acp] + H+ + NADH -> a (7Z)-hexadec-7-enoyl-[acp] + NAD+ | cytosol | - | (g9793.t1) or (g6627.t1) | -
3-oxoacyl-[acyl-carrier-protein] synthase | H+ + a (7Z)-hexadec-7-enoyl-[acp] + a malonyl-[acp] -> a (9Z)-3-oxo-octadec-9-enoyl-[acp] + a holo-[acyl-carrier protein] + CO2 | cytosol | - | (g9383.t1) or (g9384.t1) or (g4145.t1) or (g11727.t1) or (g11727.t2) or (g16194.t1) or (g5720.t1) | -
(9Z)-3-oxo-octadec-9-enoyl-[acp] reductase | a (9Z)-3-oxo-octadec-9-enoyl-[acp] + NADPH + H+ -> a (3R,9Z)-3-hydroxy-octadec-9-enoyl-[acp] + NADP+ | cytosol | - | (g6533.t1) or (g6474.t1) or (g6672.t1) or (g10418.t1) or (g12855.t1) or (g7801.t1) | -
(3R,9Z)-3-hydroxy-octadec-9-enoyl-[acp] dehydratase | a (3R,9Z)-3-hydroxy-octadec-9-enoyl-[acp] -> H2O + a (2E,9Z)-octadeca-2,9-dienoyl-[acp] | cytosol | - | g7189.t1 | -
(2E,9Z)-octadeca-2,9-dienoyl-[acp] reductase | a (2E,9Z)-octadeca-2,9-dienoyl-[acp] + NADH + H+ -> NAD+ + an oleoyl-[acp] | cytosol | - | (g9793.t1) or (g6627.t1) | -
(3R)-3-hydroxydodecanoyl-[acyl-carrier protein] dehydratase | a (3R)-3-hydroxydodecanoyl-[acp] -> a (2E)-dodec-2-enoyl-[acp] + H2O | cytosol | - | (g6474.t1) or (g8072.t1) or (g11727.t1) or (g11727.t2) or (g6627.t1) or (g12369.t1) or (g4110.t1) or (g4145.t1) or (g9383.t1) or (g16194.t1) or (g4673.t1) or (g7189.t1) or (g11832.t1) or (g9620.t1) or (g9793.t1) or (g6672.t1) or (g5720.t1) or (g10418.t1) or (g12855.t1) or (g7739.t1) or (g7801.t1) | -

Subsystem: oleate biosynthesis IV (anaerobic)